A KEGG organism pathway
Organism: Lysinibacillus xylanilyticus (Prokaryotes > Bacteria > Bacilli > Lysinibacillus)
Projected from a reference pathway through KEGG orthologs, so not all of it need apply to this organism.
Only part of this genome's gene assignments is listed here.

Reactions
- 7-Carboxy-7-carbaguanine => 7-Cyano-7-carbaguanine. 2 ATP + Ammonia + 7-Carboxy-7-carbaguanine <=> 2 AMP + 2 Diphosphate + 7-Cyano-7-carbaguanine (R09978, EC 6.3.4.20). Catalysed by 7-cyano-7-deazaguanine synthase: queC (ACQCPS_12315).
- 7-Cyano-7-carbaguanine => 7-Aminomethyl-7-carbaguanine. 7-Aminomethyl-7-carbaguanine + 2 NADP+ <=> 7-Cyano-7-carbaguanine + 2 NADPH + 2 H+ (R07605, EC 1.7.1.13). Catalysed by 7-cyano-7-deazaguanine reductase: queF (ACQCPS_05915).
- Chorismate => 4-Amino-4-deoxychorismate. Chorismate + 2 L-Glutamine + H2O <=> 4-Amino-4-deoxychorismate + 2 L-Glutamate + Ammonia (R12939, EC 2.6.1.123). Catalysed by 4-amino-4-deoxychorismate synthase (2-amino-4-deoxychorismate-forming) component II: pabA (ACQCPS_00515).

The pathway described above: Folate biosynthesis - Lysinibacillus xylanilyticus
KEGG pathway lxn00790
Class: Metabolism > Metabolism of cofactors and vitamins

Modules complete in this genome
- PreQ1 biosynthesis, GTP => 7-Aminomethyl-7-deazaguanine (M00988)
